EMBL GEMs Lysinimicrobium soli NBRC 109394: Glycerophospholipid metabolism
Organism: Lysinimicrobium soli NBRC 109394
68 reactions and 9 genes.
The model file names no subsystems; reactions are grouped by the subsystem or pathway that their identifiers have in BiGG, VMH, KEGG or MetaCyc, so a group may be only a fragment of its pathway.

1. 2-acyl-glycerophospho-ethanolamine acyltransferase (n-C12:0)
   2-Acyl-sn-glycero-3-phosphoethanolamine (n-C12:0) + ATP + Dodecanoate (n-C12:0) => AMP + Phosphatidylethanolamine (didodecanoyl, n-C12:0) + Diphosphate  (cytosol)
   Genes: WP_082104466.1

2. 2-acyl-glycerophospho-ethanolamine acyltransferase (n-C14:1)
   2-Acyl-sn-glycero-3-phosphoethanolamine (n-C14:1) + ATP + Tetradecenoate (n-C14:1) => AMP + Phosphatidylethanolamine (ditetradec-7-enoyl, n-C14:1) + Diphosphate  (cytosol)
   Genes: WP_082104466.1

3. 2-acyl-glycerophospho-ethanolamine acyltransferase (n-C16:0), EC 2.3.1.40
   2-Acyl-sn-glycero-3-phosphoethanolamine (n-C16:0) + ATP + Hexadecanoate (n-C16:0) => AMP + Phosphatidylethanolamine (dihexadecanoyl, n-C16:0) + Diphosphate  (cytosol)
   Genes: WP_082104466.1

4. 2-acyl-glycerophospho-ethanolamine acyltransferase (n-C16:1)
   2-Acyl-sn-glycero-3-phosphoethanolamine (n-C16:1) + ATP + Hexadecenoate (n-C16:1) => AMP + Phosphatidylethanolamine (dihexadec-9enoyl, n-C16:1) + Diphosphate  (cytosol)
   Genes: WP_082104466.1

5. 2-acyl-glycerophospho-glycerol acyltransferase (n-C12:0)
   2-Acyl-sn-glycero-3-phosphoglycerol (n-C12:0) + ATP + Dodecanoate (n-C12:0) => AMP + Phosphatidylglycerol (didodecanoyl, n-C12:0) + Diphosphate  (cytosol)
   Genes: WP_082104466.1

6. 2-acyl-glycerophospho-glycerol acyltransferase (n-C14:1)
   2-Acyl-sn-glycero-3-phosphoglycerol (n-C14:1) + ATP + Tetradecenoate (n-C14:1) => AMP + Phosphatidylglycerol (ditetradec-7-enoyl, n-C14:1) + Diphosphate  (cytosol)
   Genes: WP_082104466.1

7. 2-acyl-glycerophospho-glycerol acyltransferase (n-C16:0)
   2-Acyl-sn-glycero-3-phosphoglycerol (n-C16:0) + ATP + Hexadecanoate (n-C16:0) => AMP + Phosphatidylglycerol (dihexadecanoyl, n-C16:0) + Diphosphate  (cytosol)
   Genes: WP_082104466.1

8. 2-acyl-glycerophospho-glycerol acyltransferase (n-C16:1)
   2-Acyl-sn-glycero-3-phosphoglycerol (n-C16:1) + ATP + Hexadecenoate (n-C16:1) => AMP + Phosphatidylglycerol (dihexadec-9-enoyl, n-C16:1) + Diphosphate  (cytosol)
   Genes: WP_082104466.1

9. Diacylglycerol kinase (n-C14:0)
   1,2-Diacyl-sn-glycerol (ditetradecanoyl, n-C14:0) + ATP => ADP + H+ + 1,2-ditetradecanoyl-sn-glycerol 3-phosphate  (cytosol)
   Genes: WP_082104478.1

10. CDP-diacylglycerol synthetase (n-C14:0), EC 2.7.7.41
   CTP + H+ + 1,2-ditetradecanoyl-sn-glycerol 3-phosphate => CDP-1,2-ditetradecanoylglycerol + Diphosphate  (cytosol)

11. Phosphatidylserine syntase (n-C14:0)
   CDP-1,2-ditetradecanoylglycerol + L-Serine => CMP + H+ + Phosphatidylserine (ditetradecanoyl, n-C14:0)  (cytosol)

12. Phosphatidylserine decarboxylase (n-C14:0)
   H+ + Phosphatidylserine (ditetradecanoyl, n-C14:0) => CO2 + Phosphatidylethanolamine (ditetradecanoyl, n-C14:0)  (cytosol)

13. Diacylglycerol kinase (n-C14:1)
   1,2-Diacyl-sn-glycerol (ditetradec-7-enoyl, n-C14:1) + ATP => ADP + H+ + 1,2-ditetradec-7-enoyl-sn-glycerol 3-phosphate  (cytosol)
   Genes: WP_082104478.1

14. Diacylglycerol kinase (n-C16:0), EC 2.7.1.107
   1,2-Diacyl-sn-glycerol (dihexadecanoyl, n-C16:0) + ATP => ADP + H+ + 1,2-dihexadecanoyl-sn-glycerol 3-phosphate  (cytosol)
   Genes: WP_082104478.1

15. CDP-diacylglycerol synthetase (n-C16:0), EC 2.7.7.41
   CTP + H+ + 1,2-dihexadecanoyl-sn-glycerol 3-phosphate => CDP-1,2-dihexadecanoylglycerol + Diphosphate  (cytosol)
   Genes: WP_062460519.1

16. Phosphatidylglycerol synthase (n-C16:0), EC 2.7.8.5
   CDP-1,2-dihexadecanoylglycerol + Glycerol 3-phosphate => CMP + H+ + Phosphatidylglycerophosphate (dihexadecanoyl, n-C16:0)  (cytosol)
   Genes: WP_062465042.1 or WP_082104590.1

17. Diacylglycerol kinase (n-C16:1)
   1,2-Diacyl-sn-glycerol (dihexadec-9-enoyl, n-C16:1) + ATP => ADP + H+ + 1,2-dihexadec-9-enoyl-sn-glycerol 3-phosphate  (cytosol)
   Genes: WP_082104478.1

18. Lysophospholipase L2 (2-acylglycerophosphotidate, n-C18:0), EC 3.1.1.5
   2-octadecanoyl-sn-glycerol 3-phosphate + H2O => Glycerol 3-phosphate + 2 H+ + Octadecanoate (n-C18:0)  (cytosol)

19. Glycerol-3-phosphate acyltransferase (C12:0), EC 2.3.1.15
   Dodecanoyl-ACP (n-C12:0ACP) + Glycerol 3-phosphate => 1-dodecanoyl-sn-glycerol 3-phosphate + Acyl carrier protein  (cytosol)

20. 1-tetradecanoyl-sn-glycerol 3-phosphate O-acyltransferase (n-C12:0), EC 2.3.1.51
   1-dodecanoyl-sn-glycerol 3-phosphate + Dodecanoyl-ACP (n-C12:0ACP) => Acyl carrier protein + 1,2-didodecanoyl-sn-glycerol 3-phosphate  (cytosol)
   Genes: WP_062464747.1

21. Phosphatidate phosphatase (n-C12:0)
   H2O + 1,2-didodecanoyl-sn-glycerol 3-phosphate => 1,2-Diacyl-sn-glycerol (didodecanoyl, n-C12:0) + Phosphate  (cytosol)

22. Diacylglycerol kinase (n-C12:0)
   1,2-Diacyl-sn-glycerol (didodecanoyl, n-C12:0) + ATP => ADP + H+ + 1,2-didodecanoyl-sn-glycerol 3-phosphate  (cytosol)
   Genes: WP_082104478.1

23. Glycerol-3-phosphate acyltransferase (C14:0), EC 2.3.1.15
   Glycerol 3-phosphate + Myristoyl-ACP (n-C14:0ACP) => 1-tetradecanoyl-sn-glycerol 3-phosphate + Acyl carrier protein  (cytosol)

24. 1-tetradecanoyl-sn-glycerol 3-phosphate O-acyltransferase (n-C14:0), EC 2.3.1.51
   1-tetradecanoyl-sn-glycerol 3-phosphate + Myristoyl-ACP (n-C14:0ACP) => Acyl carrier protein + 1,2-ditetradecanoyl-sn-glycerol 3-phosphate  (cytosol)
   Genes: WP_062464747.1

25. Glycerol-3-phosphate acyltransferase (C16:0), EC 2.3.1.15
   Glycerol 3-phosphate + Palmitoyl-ACP (n-C16:0ACP) => 1-hexadecanoyl-sn-glycerol 3-phosphate + Acyl carrier protein  (cytosol)

26. 1-hexadecanoyl-sn-glycerol 3-phosphate O-acyltransferase (n-C16:0), EC 2.3.1.51
   1-hexadecanoyl-sn-glycerol 3-phosphate + Palmitoyl-ACP (n-C16:0ACP) => Acyl carrier protein + 1,2-dihexadecanoyl-sn-glycerol 3-phosphate  (cytosol)
   Genes: WP_062464505.1 or WP_062464747.1

27. Glycerol-3-phosphate acyltransferase (C18:0), EC 2.3.1.15
   Glycerol 3-phosphate + Octadecanoyl-ACP (n-C18:0ACP) => 1-octadecanoyl-sn-glycerol 3-phosphate + Acyl carrier protein  (cytosol)

28. 1-octadecanoyl-sn-glycerol 3-phosphate O-acyltransferase (n-C18:0), EC 2.3.1.51
   1-octadecanoyl-sn-glycerol 3-phosphate + Octadecanoyl-ACP (n-C18:0ACP) => Acyl carrier protein + 1,2-dioctadecanoyl-sn-glycerol 3-phosphate  (cytosol)
   Genes: WP_062464747.1

29. Phosphatidate phosphatase (n-C18:0)
   H2O + 1,2-dioctadecanoyl-sn-glycerol 3-phosphate => 1,2-Diacyl-sn-glycerol (dioctadecanoyl, n-C18:0) + Phosphate  (cytosol)

30. Diacylglycerol kinase (n-C18:0)
   1,2-Diacyl-sn-glycerol (dioctadecanoyl, n-C18:0) + ATP => ADP + H+ + 1,2-dioctadecanoyl-sn-glycerol 3-phosphate  (cytosol)
   Genes: WP_082104478.1

31. Glycerol-3-phosphate acyltransferase (C18:1), EC 2.3.1.15
   Glycerol 3-phosphate + Cis-octadec-11-enoyl-[acyl-carrier protein] (n-C18:1) => 1-octadec-11-enoyl-sn-glycerol 3-phosphate + Acyl carrier protein  (cytosol)

32. 1-octadec-7-enoyl-sn-glycerol 3-phosphate O-acyltransferase (n-C18:1), EC 2.3.1.51
   1-octadec-11-enoyl-sn-glycerol 3-phosphate + Cis-octadec-11-enoyl-[acyl-carrier protein] (n-C18:1) => Acyl carrier protein + 1,2-dioctadec-11-enoyl-sn-glycerol 3-phosphate  (cytosol)
   Genes: WP_062464747.1

33. Phosphatidate phosphatase (n-C18:1)
   H2O + 1,2-dioctadec-11-enoyl-sn-glycerol 3-phosphate => 1,2-Diacyl-sn-glycerol (dioctadec-11-enoyl, n-C18:1) + Phosphate  (cytosol)

34. Diacylglycerol kinase (n-C18:1)
   1,2-Diacyl-sn-glycerol (dioctadec-11-enoyl, n-C18:1) + ATP => ADP + H+ + 1,2-dioctadec-11-enoyl-sn-glycerol 3-phosphate  (cytosol)
   Genes: WP_082104478.1

35. Glycerol-3-phosphate dehydrogenase (NAD), EC 1.1.1.94
   Glycerol 3-phosphate + NAD+ <=> Dihydroxyacetone phosphate + H+ + NADH  (cytosol)
   Genes: WP_062464376.1

36. 2-acyl-glycerophospho-ethanolamine acyltransferase (n-C18:0), EC 2.3.1.40
   2-Acyl-sn-glycero-3-phosphoethanolamine (n-C18:0) + ATP + Octadecanoate (n-C18:0) => AMP + Phosphatidylethanolamine (dioctadecanoyl, n-C18:0) + Diphosphate  (cytosol)
   Genes: WP_082104466.1

37. 2-acyl-glycerophospho-glycerol acyltransferase (n-C18:0)
   2-Acyl-sn-glycero-3-phosphoglycerol (n-C18:0) + ATP + Octadecanoate (n-C18:0) => AMP + Phosphatidylglycerol (dioctadecanoyl, n-C18:0) + Diphosphate  (cytosol)
   Genes: WP_082104466.1

38. Lysophospholipase L2 (2-acylglycerophosphotidate, n-C18:1)
   2-octadec-11-enoyl-sn-glycerol 3-phosphate + H2O => Glycerol 3-phosphate + 2 H+ + Octadecenoate (n-C18:1)  (cytosol)

39. 2-acyl-glycerophospho-ethanolamine acyltransferase (n-C18:1)
   2-Acyl-sn-glycero-3-phosphoethanolamine (n-C18:1) + ATP + Octadecenoate (n-C18:1) => AMP + Phosphatidylethanolamine (dioctadec-11-enoyl, n-C18:1) + Diphosphate  (cytosol)
   Genes: WP_082104466.1

40. 2-acyl-glycerophospho-glycerol acyltransferase (n-C18:1)
   2-Acyl-sn-glycero-3-phosphoglycerol (n-C18:1) + ATP + Octadecenoate (n-C18:1) => AMP + Phosphatidylglycerol (dioctadec-11-enoyl, n-C18:1) + Diphosphate  (cytosol)
   Genes: WP_082104466.1

41. Lysophospholipase L2 (2-acylglycerophosphoethanolamine, n-C14:0)
   2-Acyl-sn-glycero-3-phosphoethanolamine (n-C14:0) + H2O => Sn-Glycero-3-phosphoethanolamine + H+ + Tetradecanoate (n-C14:0)  (cytosol)

42. Glycerophosphodiester phosphodiesterase (Glycerophosphoethanolamine), EC 3.1.4.46
   Sn-Glycero-3-phosphoethanolamine + H2O => Ethanolamine + Glycerol 3-phosphate + H+  (cytosol)
   Genes: WP_062464745.1

43. 2-acyl-glycerophospho-glycerol acyltransferase (n-C14:0)
   2-Acyl-sn-glycero-3-phosphoglycerol (n-C14:0) + ATP + Tetradecanoate (n-C14:0) => AMP + Phosphatidylglycerol (ditetradecanoyl, n-C14:0) + Diphosphate  (cytosol)
   Genes: WP_082104466.1

44. Phosphatidate phosphatase (periplasmic, n-C14:0)
   H2O + 1,2-ditetradecanoyl-sn-glycerol 3-phosphate => 1,2-Diacyl-sn-glycerol (ditetradecanoyl, n-C14:0) + Phosphate  (periplasm)

45. Phosphatidate phosphatase (periplasmic, n-C14:1)
   H2O + 1,2-ditetradec-7-enoyl-sn-glycerol 3-phosphate => 1,2-Diacyl-sn-glycerol (ditetradec-7-enoyl, n-C14:1) + Phosphate  (periplasm)

46. Phosphatidate phosphatase (periplasmic, n-C16:0), EC 3.1.3.4
   H2O + 1,2-dihexadecanoyl-sn-glycerol 3-phosphate => 1,2-Diacyl-sn-glycerol (dihexadecanoyl, n-C16:0) + Phosphate  (periplasm)

47. Phosphatidate phosphatase (periplasmic, n-C16:1)
   H2O + 1,2-dihexadec-9-enoyl-sn-glycerol 3-phosphate => 1,2-Diacyl-sn-glycerol (dihexadec-9-enoyl, n-C16:1) + Phosphate  (periplasm)

48. Phosphatidylglycerol phosphate phosphatase (periplasm, n-C16:0), EC 3.1.3.27
   H2O + Phosphatidylglycerophosphate (dihexadecanoyl, n-C16:0) => Phosphatidylglycerol (dihexadecanoyl, n-C16:0) + Phosphate  (periplasm)

49. Phospholipase A1 (phosphatidylglycerol, n-C16:0) (periplasm)
   H2O + Phosphatidylglycerol (dihexadecanoyl, n-C16:0) => 2-Acyl-sn-glycero-3-phosphoglycerol (n-C16:0) + H+ + Hexadecanoate (n-C16:0)  (periplasm)

50. Phospholipase A2 (phosphatidylglycerol, n-C16:0) (periplasm)
   H2O + Phosphatidylglycerol (dihexadecanoyl, n-C16:0) => 1-Acyl-sn-glycero-3-phosphoglycerol (n-C16:0) + H+ + Hexadecanoate (n-C16:0)  (periplasm)

51. Lysophospholipase L1 (2-acylglycerophosphoglycerol, n-C16:0) (periplasm)
   1-Acyl-sn-glycero-3-phosphoglycerol (n-C16:0) + H2O => Glycerophosphoglycerol + H+ + Hexadecanoate (n-C16:0)  (periplasm)

52. Phospholipase A1 (phosphatidate, n-C18:0) (periplasm), EC 3.1.1.32
   H2O + 1,2-dioctadecanoyl-sn-glycerol 3-phosphate => 2-octadecanoyl-sn-glycerol 3-phosphate + Octadecanoate (n-C18:0)  (periplasm)

53. Phospholipase A1 (phosphatidate, n-C18:1) (periplasm)
   H2O + 1,2-dioctadec-11-enoyl-sn-glycerol 3-phosphate => 2-octadec-11-enoyl-sn-glycerol 3-phosphate + Octadecenoate (n-C18:1)  (periplasm)

54. Phospholipase A1 (phosphatidylethanolamine, n-C12:0) (periplasm)
   H2O + Phosphatidylethanolamine (didodecanoyl, n-C12:0) => 2-Acyl-sn-glycero-3-phosphoethanolamine (n-C12:0) + Dodecanoate (n-C12:0) + H+  (periplasm)

55. Phospholipase A1 (phosphatidylethanolamine, n-C14:0) (periplasm)
   H2O + Phosphatidylethanolamine (ditetradecanoyl, n-C14:0) => 2-Acyl-sn-glycero-3-phosphoethanolamine (n-C14:0) + H+ + Tetradecanoate (n-C14:0)  (periplasm)

56. Phospholipase A1 (phosphatidylethanolamine, n-C14:1) (periplasm)
   H2O + Phosphatidylethanolamine (ditetradec-7-enoyl, n-C14:1) => 2-Acyl-sn-glycero-3-phosphoethanolamine (n-C14:1) + H+ + Tetradecenoate (n-C14:1)  (periplasm)

57. Phospholipase A1 (phosphatidylethanolamine, n-C16:0) (periplasm), EC 3.1.1.32
   H2O + Phosphatidylethanolamine (dihexadecanoyl, n-C16:0) => 2-Acyl-sn-glycero-3-phosphoethanolamine (n-C16:0) + H+ + Hexadecanoate (n-C16:0)  (periplasm)

58. Phospholipase A1 (phosphatidylethanolamine, n-C16:1) (periplasm)
   H2O + Phosphatidylethanolamine (dihexadec-9enoyl, n-C16:1) => 2-Acyl-sn-glycero-3-phosphoethanolamine (n-C16:1) + H+ + Hexadecenoate (n-C16:1)  (periplasm)

59. Phospholipase A1 (phosphatidylethanolamine, n-C18:0) (periplasm), EC 3.1.1.32
   H2O + Phosphatidylethanolamine (dioctadecanoyl, n-C18:0) => 2-Acyl-sn-glycero-3-phosphoethanolamine (n-C18:0) + H+ + Octadecanoate (n-C18:0)  (periplasm)

60. Phospholipase A1 (phosphatidylethanolamine, n-C18:1) (periplasm)
   H2O + Phosphatidylethanolamine (dioctadec-11-enoyl, n-C18:1) => 2-Acyl-sn-glycero-3-phosphoethanolamine (n-C18:1) + H+ + Octadecenoate (n-C18:1)  (periplasm)

61. Phospholipase A1 (phosphatidylglycerol, n-C12:0) (periplasm)
   H2O + Phosphatidylglycerol (didodecanoyl, n-C12:0) => 2-Acyl-sn-glycero-3-phosphoglycerol (n-C12:0) + Dodecanoate (n-C12:0) + H+  (periplasm)

62. Phospholipase A1 (phosphatidylglycerol, n-C14:0) (periplasm)
   H2O + Phosphatidylglycerol (ditetradecanoyl, n-C14:0) => 2-Acyl-sn-glycero-3-phosphoglycerol (n-C14:0) + H+ + Tetradecanoate (n-C14:0)  (periplasm)

63. Phospholipase A1 (phosphatidylglycerol, n-C14:1) (periplasm)
   H2O + Phosphatidylglycerol (ditetradec-7-enoyl, n-C14:1) => 2-Acyl-sn-glycero-3-phosphoglycerol (n-C14:1) + H+ + Tetradecenoate (n-C14:1)  (periplasm)

64. Phospholipase A1 (phosphatidylglycerol, n-C16:1) (periplasm)
   H2O + Phosphatidylglycerol (dihexadec-9-enoyl, n-C16:1) => 2-Acyl-sn-glycero-3-phosphoglycerol (n-C16:1) + H+ + Hexadecenoate (n-C16:1)  (periplasm)

65. Phospholipase A1 (phosphatidylglycerol, n-C18:0) (periplasm)
   H2O + Phosphatidylglycerol (dioctadecanoyl, n-C18:0) => 2-Acyl-sn-glycero-3-phosphoglycerol (n-C18:0) + H+ + Octadecanoate (n-C18:0)  (periplasm)

66. Phospholipase A1 (phosphatidylglycerol, n-C18:1) (periplasm)
   H2O + Phosphatidylglycerol (dioctadec-11-enoyl, n-C18:1) => 2-Acyl-sn-glycero-3-phosphoglycerol (n-C18:1) + H+ + Octadecenoate (n-C18:1)  (periplasm)

67. Phospholipase A2 (phosphatidate, n-C12:0) (periplasm), EC 3.1.1.4
   H2O + 1,2-didodecanoyl-sn-glycerol 3-phosphate => 1-dodecanoyl-sn-glycerol 3-phosphate + Dodecanoate (n-C12:0) + H+  (periplasm)

68. Lysophospholipase L1 (2-acylglycerophosphotidate, n-C12:0) (periplasm), EC 3.1.1.5
   1-dodecanoyl-sn-glycerol 3-phosphate + H2O => Dodecanoate (n-C12:0) + Glycerol 3-phosphate + H+  (periplasm)